Adenosylcobalamin biosynthesis in Arachidicoccus rhizosphaerae

Class: Cofactor biosynthesis. Proteins placed by automatic annotation (unreviewed entries).

Sub-pathway: adenosylcobalamin from cob(II)yrinate a,c-diamide
Step 2 of 7: corrinoid adenosyltransferase (EC 2.5.1.17). Genes: SAMN05192529_11142 (A0A1H3ZIZ6)
  2 cob(II)alamin + reduced [electron-transfer flavoprotein] + 2 ATP = 2 adenosylcob(III)alamin + 2 triphosphate + oxidized [electron-transfer flavoprotein] + 3 H(+) [RHEA:28671]
  2 cob(II)yrinate a,c diamide + reduced [electron-transfer flavoprotein] + 2 ATP = 2 adenosylcob(III)yrinate a,c-diamide + 2 triphosphate + oxidized [electron-transfer flavoprotein] + 3 H(+) [RHEA:11528]
